MapMan bin: Protein modification > phosphorylation > TKL protein kinase superfamily > protein kinase (LRR-XII)
Species: Eucalyptus grandis
Database: MapMan bin assignment (PLAZA 5.0)
Identifier: 18.4.1.12
Parent bin: Protein modification > phosphorylation > TKL protein kinase superfamily

Genes assigned to this bin (202):
LOC104428330, Eucgr.L00181, LOC108960302, Eucgr.G03054, LOC104451941, Eucgr.G00662, Eucgr.F02121, Eucgr.G01172, LOC108956907, LOC104453034, Eucgr.K02406, LOC104455256, Eucgr.L00370, LOC104446727, Eucgr.L00178, LOC104436983, LOC104429301, LOC104451674, LOC108954038, LOC104436018, LOC104443042, LOC104428205, Eucgr.E01853, LOC104417145, Eucgr.L01824,
LOC104451186, Eucgr.L00487, LOC104455903, LOC104434194, LOC104449255, Eucgr.A01344, Eucgr.H02723, Eucgr.C01832, Eucgr.L00207, Eucgr.L02928, Eucgr.F01797, LOC104420438, Eucgr.F01162, LOC108958117, Eucgr.L00821, Eucgr.A01354, Eucgr.L00469, Eucgr.D00120, LOC104416365, LOC104455073, LOC104451759, LOC104451798, LOC104443047, LOC104443032, Eucgr.E01837,
LOC104455044, Eucgr.L00425, Eucgr.L00196, LOC104439390, Eucgr.E03337, Eucgr.B02930, Eucgr.L00483, LOC104456642, LOC104420606, LOC104430593, Eucgr.L01857, LOC104439601, Eucgr.D01548, LOC104451896, LOC104454906, LOC104451828, LOC104427688, LOC104439562, LOC104452037, LOC104455463, LOC104452386, LOC104439392, LOC104439264, LOC104423803, Eucgr.F02114,
LOC104455331, Eucgr.F02590, LOC104442994, LOC104447256, Eucgr.L00299, Eucgr.B02130, LOC108959593, Eucgr.L00692, LOC104451892, LOC104423832, Eucgr.C01185, Eucgr.C00631, Eucgr.K02404, Eucgr.F02122, Eucgr.K02153, LOC104439602, Eucgr.G01164, LOC104428210, Eucgr.L00303, Eucgr.E00238, Eucgr.C01820, LOC104452385, Eucgr.E03344, LOC104427673, Eucgr.H01441,
Eucgr.L00313, LOC104420853, LOC104427695, Eucgr.F03146, LOC104451805, LOC104416294, LOC104450649, Eucgr.L00468, Eucgr.A01340, LOC104443039, LOC104455205, LOC104445973, LOC104451933, Eucgr.H00707, LOC104455900, LOC108956318, LOC104416363, LOC104455521, LOC104428329, LOC104416290, LOC104434494, Eucgr.L00201, Eucgr.L02210, Eucgr.C01828, LOC104455899,
LOC104429055, LOC104434541, LOC104450751, LOC104428331, Eucgr.K02103, Eucgr.F04077, LOC104447548, Eucgr.F02120, LOC104451710, Eucgr.E00241, Eucgr.L00172, Eucgr.F02115, LOC104428327, LOC104455043, Eucgr.L02820, LOC104451189, LOC104442520, LOC104428222, LOC104455531, LOC104455552, LOC104420290, LOC104447540, LOC104417092, Eucgr.E01674, LOC104439268,
LOC104451801, Eucgr.B01034, Eucgr.K00002, LOC104446359, LOC104455353, LOC104427683, LOC104440324, LOC104420266, LOC104451900, LOC104440808, LOC104451854, LOC104424124, LOC104422237, LOC104428894, LOC104416291, LOC104443517, Eucgr.C01556, LOC104416289, LOC104443040, LOC104451963, Eucgr.I00470, LOC104439289, LOC104429346, LOC104429942, LOC104416367,
LOC104423830, LOC104455905, LOC104442522, LOC104439615, Eucgr.D01545, LOC104417146, LOC108953960, LOC104451806, Eucgr.B02903, Eucgr.F04321, LOC104455201, LOC104427692, LOC104427575, LOC104443697, Eucgr.L02764, LOC104455342, LOC104434669, Eucgr.L01784, Eucgr.A01341, Eucgr.C03742, LOC104420332, LOC104417869, LOC104431253, Eucgr.D00237, Eucgr.G00848,
Eucgr.G01237, LOC104455423
